Pathway: Folate biosynthesis - Methylocaldum marinum
KEGG pathway mmai00790
Organism: Methylocaldum marinum (Prokaryotes > Bacteria > other Gammaproteobacteria > Methylocaldum)
Projected from a reference pathway through KEGG orthologs, so not all of it need apply to this organism.
Class: Metabolism > Metabolism of cofactors and vitamins

Tetrahydrofolate biosynthesis, GTP => THF (module M00126, complete in this genome):
1) GTP => Formamidopyrimidine nucleoside triphosphate. GTP + H2O <=> Formamidopyrimidine nucleoside triphosphate (R00428, EC 3.5.4.16). Catalysed by GTP cyclohydrolase IA: sS8_5606.
2) Formamidopyrimidine nucleoside triphosphate => 2,5-Diaminopyrimidine nucleoside triphosphate. Formamidopyrimidine nucleoside triphosphate + H2O <=> 2,5-Diaminopyrimidine nucleoside triphosphate + Formate (R05046, EC 3.5.4.16). Catalysed by GTP cyclohydrolase IA: sS8_5606.
3) 2,5-Diaminopyrimidine nucleoside triphosphate <=> 2,5-Diamino-6-(5'-triphosphoryl-3',4'-trihydroxy-2'-oxopentyl)-amino-4-oxopyrimidine (R05048, EC 3.5.4.16). Catalysed by GTP cyclohydrolase IA: sS8_5606.
4) 2,5-Diamino-6-(5'-triphosphoryl-3',4'-trihydroxy-2'-oxopentyl)-amino-4-oxopyrimidine => 7,8-Dihydroneopterin 3'-triphosphate. 7,8-Dihydroneopterin 3'-triphosphate + H2O <=> 2,5-Diamino-6-(5'-triphosphoryl-3',4'-trihydroxy-2'-oxopentyl)-amino-4-oxopyrimidine (R04639, EC 3.5.4.16). Catalysed by GTP cyclohydrolase IA: sS8_5606.
5) 7,8-Dihydroneopterin 3'-triphosphate => Dihydroneopterin phosphate. Reaction R04638. No gene is listed for this step.
6) Dihydroneopterin phosphate => 7,8-Dihydroneopterin. Reaction R04621. No gene is listed for this step.
* Alternative to steps 5-6: 7,8-Dihydroneopterin 3'-triphosphate => 7,8-Dihydroneopterin. 7,8-Dihydroneopterin 3'-triphosphate + 3 H2O <=> 7,8-Dihydroneopterin + 3 Orthophosphate (R04620, EC 3.1.3.1). Catalysed by alkaline phosphatase: sS8_3231; alkaline phosphatase D: sS8_2981.
7) 7,8-Dihydroneopterin => 6-(Hydroxymethyl)-7,8-dihydropterin. 7,8-Dihydroneopterin <=> Glycolaldehyde + 6-(Hydroxymethyl)-7,8-dihydropterin (R03504, EC 4.1.2.25). Catalysed by 7,8-dihydroneopterin aldolase/epimerase/oxygenase: sS8_4693.
8) 6-(Hydroxymethyl)-7,8-dihydropterin => 6-Hydroxymethyl-7,8-dihydropterin diphosphate. ATP + 6-(Hydroxymethyl)-7,8-dihydropterin <=> AMP + 6-Hydroxymethyl-7,8-dihydropterin diphosphate (R03503, EC 2.7.6.3). Catalysed by 2-amino-4-hydroxy-6-hydroxymethyldihydropteridine diphosphokinase: sS8_4692.
9) From the product of step 7: 6-(Hydroxymethyl)-7,8-dihydropterin => Dihydropteroate. 6-(Hydroxymethyl)-7,8-dihydropterin + 4-Aminobenzoate <=> Dihydropteroate + H2O (R03066, EC 2.5.1.15). Catalysed by dihydropteroate synthase: sS8_2690.
10) From the product of step 8: 6-Hydroxymethyl-7,8-dihydropterin diphosphate => Dihydropteroate. 6-Hydroxymethyl-7,8-dihydropterin diphosphate + 4-Aminobenzoate <=> Diphosphate + Dihydropteroate (R03067, EC 2.5.1.15). Catalysed by dihydropteroate synthase: sS8_2690.
11) Dihydropteroate => Dihydrofolate. ATP + Dihydropteroate + L-Glutamate <=> ADP + Orthophosphate + Dihydrofolate (R02237, EC 6.3.2.12, 6.3.2.17). Catalysed by dihydrofolate synthase / folylpolyglutamate synthase: sS8_1034.
12) Dihydrofolate <=> Tetrahydrofolate. Tetrahydrofolate + NAD+ <=> Dihydrofolate + NADH + H+ (R00936, EC 1.5.1.3). Catalysed by dihydrofolate reductase: sS8_3765. Alternatively: Tetrahydrofolate + NADP+ <=> Dihydrofolate + NADPH + H+ (R00939, EC 1.5.1.3). Catalysed by dihydrofolate reductase: sS8_3765.

PreQ1 biosynthesis, GTP => 7-Aminomethyl-7-deazaguanine (module M00988, complete in this genome):
1) GTP => Formamidopyrimidine nucleoside triphosphate. Reaction R00428 (sS8_5606), as in step 1 of module M00126.
2) Formamidopyrimidine nucleoside triphosphate => 2,5-Diaminopyrimidine nucleoside triphosphate. Reaction R05046 (sS8_5606), as in step 2 of module M00126.
3) 2,5-Diaminopyrimidine nucleoside triphosphate => 2,5-Diamino-6-(5'-triphosphoryl-3',4'-trihydroxy-2'-oxopentyl)-amino-4-oxopyrimidine. Reaction R05048 (sS8_5606), as in step 3 of module M00126.
4) 2,5-Diamino-6-(5'-triphosphoryl-3',4'-trihydroxy-2'-oxopentyl)-amino-4-oxopyrimidine => 7,8-Dihydroneopterin 3'-triphosphate. Reaction R04639 (sS8_5606), as in step 4 of module M00126.
5) 7,8-Dihydroneopterin 3'-triphosphate => 6-Carboxy-5,6,7,8-tetrahydropterin. 7,8-Dihydroneopterin 3'-triphosphate + H2O <=> 6-Carboxy-5,6,7,8-tetrahydropterin + Acetaldehyde + Triphosphate (R09959, EC 4.1.2.50). Catalysed by 6-pyruvoyltetrahydropterin/6-carboxytetrahydropterin synthase: sS8_1347, sS8_3887.
6) 6-Carboxy-5,6,7,8-tetrahydropterin => 7-Carboxy-7-carbaguanine. 6-Carboxy-5,6,7,8-tetrahydropterin <=> 7-Carboxy-7-carbaguanine + Ammonia (R10002, EC 4.3.99.3). Catalysed by 7-carboxy-7-deazaguanine synthase: sS8_5398.
7) 7-Carboxy-7-carbaguanine => 7-Cyano-7-carbaguanine. 2 ATP + Ammonia + 7-Carboxy-7-carbaguanine <=> 2 AMP + 2 Diphosphate + 7-Cyano-7-carbaguanine (R09978, EC 6.3.4.20). Catalysed by 7-cyano-7-deazaguanine synthase: sS8_5399.
8) 7-Cyano-7-carbaguanine => 7-Aminomethyl-7-carbaguanine. 7-Aminomethyl-7-carbaguanine + 2 NADP+ <=> 7-Cyano-7-carbaguanine + 2 NADPH + 2 H+ (R07605, EC 1.7.1.13). Catalysed by 7-cyano-7-deazaguanine reductase: sS8_2607.

Molybdenum cofactor biosynthesis, GTP => molybdenum cofactor (module M00880, partly present):
1) GTP => (8S)-3',8-Cyclo-7,8-dihydroguanosine 5'-triphosphate. GTP + S-Adenosyl-L-methionine + Reduced acceptor <=> (8S)-3',8-Cyclo-7,8-dihydroguanosine 5'-triphosphate + 5'-Deoxyadenosine + L-Methionine + Acceptor (R09394, EC 4.1.99.22). Catalysed by GTP 3',8-cyclase: sS8_2617.
2) (8S)-3',8-Cyclo-7,8-dihydroguanosine 5'-triphosphate => Precursor Z. (8S)-3',8-Cyclo-7,8-dihydroguanosine 5'-triphosphate + H2O <=> Precursor Z + Diphosphate (R11372, EC 4.6.1.17). Catalysed by cyclic pyranopterin monophosphate synthase: sS8_3766.
3) Precursor Z => Molybdopterin. Precursor Z + 2 Thiocarboxy-[sulfur-carrier protein] <=> Molybdopterin + 2 Sulfur-carrier protein (R09395, EC 2.8.1.12). Catalysed by molybdopterin synthase catalytic subunit: sS8_3383.
4) Molybdopterin => Adenylated molybdopterin. ATP + Molybdopterin <=> Diphosphate + Adenylated molybdopterin (R09726, EC 2.7.7.75). Catalysed by molybdopterin adenylyltransferase: sS8_2614.
5) Adenylated molybdopterin => Molybdoenzyme molybdenum cofactor. Reaction R09735. No gene is listed for this step.

Further reactions:
* GTP => 2,5-Diamino-6-(5-phospho-D-ribosylamino)pyrimidin-4(3H)-one. GTP + 4 H2O <=> Formate + 2,5-Diamino-6-(5-phospho-D-ribosylamino)pyrimidin-4(3H)-one + 2 Orthophosphate (R00425, EC 3.5.4.25). Catalysed by 3,4-dihydroxy 2-butanone 4-phosphate synthase / GTP cyclohydrolase II: sS8_0133.
* 7,8-Dihydroneopterin 3'-triphosphate => 6-Pyruvoyltetrahydropterin. 7,8-Dihydroneopterin 3'-triphosphate <=> 6-Pyruvoyltetrahydropterin + Triphosphate (R04286, EC 4.2.3.12). Catalysed by 6-pyruvoyltetrahydropterin/6-carboxytetrahydropterin synthase: sS8_1347, sS8_3887.
* 7,8-Dihydroneopterin => 7,8-Dihydroxanthopterin. 7,8-Dihydroneopterin + Oxygen <=> 7,8-Dihydroxanthopterin + Formate + Glycolaldehyde (R11037, EC 1.13.11.81). Catalysed by 7,8-dihydroneopterin aldolase/epimerase/oxygenase: sS8_4693.
* 7,8-Dihydroneopterin <=> 7,8-Dihydromonapterin (R11073, EC 5.1.99.8). Catalysed by 7,8-dihydroneopterin aldolase/epimerase/oxygenase: sS8_4693.
* Dihydrofolate <=> Folate. Dihydrofolate + NAD+ <=> Folate + NADH + H+ (R02235, EC 1.5.1.3). Catalysed by dihydrofolate reductase: sS8_3765.
* Folate => Tetrahydrofolate. Tetrahydrofolate + 2 NAD+ <=> Folate + 2 NADH + 2 H+ (R00937, EC 1.5.1.3). Catalysed by dihydrofolate reductase: sS8_3765.
* Tetrahydrofolate <=> THF-L-glutamate. ATP + Tetrahydrofolate + L-Glutamate <=> ADP + Orthophosphate + THF-L-glutamate (R00942, EC 6.3.2.17). Catalysed by dihydrofolate synthase / folylpolyglutamate synthase: sS8_1034.
* Folate => Tetrahydrofolate. Tetrahydrofolate + 2 NADP+ <=> Folate + 2 NADPH + 2 H+ (R00940, EC 1.5.1.3). Catalysed by dihydrofolate reductase: sS8_3765.
* Dihydrofolate <=> Folate. Dihydrofolate + NADP+ <=> Folate + NADPH + H+ (R02236, EC 1.5.1.3). Catalysed by dihydrofolate reductase: sS8_3765.
* 4a-Hydroxytetrahydrobiopterin => Dihydrobiopterin. 4a-Hydroxytetrahydrobiopterin <=> Dihydrobiopterin + H2O (R04734, EC 4.2.1.96). Catalysed by 4a-hydroxytetrahydrobiopterin dehydratase: sS8_4332.
* 7,8-Dihydrobiopterin => Tetrahydrobiopterin. Tetrahydrobiopterin + NADP+ <=> 7,8-Dihydrobiopterin + NADPH + H+ (R11765, EC 1.5.1.3, 1.5.1.33). Catalysed by dihydrofolate reductase: sS8_3765; pteridine reductase: sS8_4691.
* Molybdoenzyme molybdenum cofactor => Guanylyl molybdenum cofactor. Molybdoenzyme molybdenum cofactor + GTP <=> Guanylyl molybdenum cofactor + Diphosphate (R11581, EC 2.7.7.77). Catalysed by molybdenum cofactor guanylyltransferase: sS8_2204.
* Molybdoenzyme molybdenum cofactor => Cytidylyl molybdenum cofactor. Molybdoenzyme molybdenum cofactor + CTP <=> Cytidylyl molybdenum cofactor + Diphosphate (R11582, EC 2.7.7.76). Catalysed by molybdenum cofactor cytidylyltransferase: sS8_3053.
* Chorismate => 4-Amino-4-deoxychorismate. Chorismate + L-Glutamine <=> 4-Amino-4-deoxychorismate + L-Glutamate (R01716, EC 2.6.1.85). Catalysed by para-aminobenzoate synthetase component I: sS8_3386.
* 4-Amino-4-deoxychorismate => 4-Aminobenzoate. 4-Amino-4-deoxychorismate <=> 4-Aminobenzoate + Pyruvate (R05553, EC 4.1.3.38). Catalysed by 4-amino-4-deoxychorismate lyase: sS8_4724.
* Biopterin => Tetrahydrobiopterin. Tetrahydrobiopterin + 2 NADP+ <=> Biopterin + 2 NADPH + 2 H+ (R01812, EC 1.5.1.33). Catalysed by pteridine reductase: sS8_4691.
* 5,6,7,8-Tetrahydromethanopterin => Tetrahydrosarcinapterin. ATP + 5,6,7,8-Tetrahydromethanopterin + L-Glutamate <=> ADP + Orthophosphate + Tetrahydrosarcinapterin (R09594, EC 6.3.2.33). Catalysed by tetrahydromethanopterin:alpha-L-glutamate ligase: sS8_3393.
* 5-Phospho-alpha-D-ribose 1-diphosphate + 4-Hydroxybenzoate => 4-(beta-D-Ribofuranosyl)phenol 5'-phosphate. 5-Phospho-alpha-D-ribose 1-diphosphate + 4-Hydroxybenzoate <=> 4-(beta-D-Ribofuranosyl)phenol 5'-phosphate + CO2 + Diphosphate (R11102, EC 2.4.2.54). Catalysed by beta-ribofuranosylaminobenzene 5'-phosphate synthase: sS8_3396.
* Biopterin => 7,8-Dihydrobiopterin. 7,8-Dihydrobiopterin + NADP+ <=> Biopterin + NADPH + H+ (R12644, EC 1.5.1.33). Catalysed by pteridine reductase: sS8_4691.
* THF-polyglutamate <=> THF-polyglutamate. ATP + THF-polyglutamate(n) + L-Glutamate <=> ADP + Orthophosphate + THF-polyglutamate(n+1) (R04241, EC 6.3.2.17). Catalysed by dihydrofolate synthase / folylpolyglutamate synthase: sS8_1034.

Modules complete in this genome:
* Tetrahydrofolate biosynthesis, GTP => THF (M00126)
* PreQ1 biosynthesis, GTP => 7-Aminomethyl-7-deazaguanine (M00988)
